Organism: Glycine max
Source: MapMan bin assignment (PLAZA 5.0)

Kinase (5):
Glyma.14G127500 LOC100779408 LOC100785344 LOC100814079 PDK3

MapMan bin: Cellular respiration > pyruvate oxidation > mitochondrial pyruvate dehydrogenase complex > regulation
Identifier: 2.2.1.4
Parent bin: Cellular respiration > pyruvate oxidation > mitochondrial pyruvate dehydrogenase complex
Child terms with annotated genes: Cellular respiration > pyruvate oxidation > mitochondrial pyruvate dehydrogenase complex > regulation > pyruvate dehydrogenase kinase (5)
